Organism: Pseudoclavibacter helvolus. Proteins placed by automatic annotation (unreviewed entries).

Sub-pathway: AMP from ADP
Step 1 of 1: adenylate kinase (EC 2.7.4.3). Genes: adk (FHX72_002826, A0A7W4UQC0)
  AMP + ATP = 2 ADP [RHEA:12973]

Sub-pathway: AMP from adenine
Step 1 of 1: adenine phosphoribosyltransferase (EC 2.4.2.7). Genes: apt (FHX72_002278, A0A7W4UPF3)
  AMP + diphosphate = 5-phospho-alpha-D-ribose 1-diphosphate + adenine [RHEA:16609]

Pathway: AMP biosynthesis via salvage pathway (purine metabolism) in Pseudoclavibacter helvolus.
